Organism: Amycolatopsis rifamycinica. Proteins placed by automatic annotation (unreviewed entries).

Sub-pathway: D-glyceraldehyde 3-phosphate and glycerone phosphate from D-glucose
Step 2 of 4: glucose-6-phosphate isomerase (EC 5.3.1.9). Genes: pgi (DV20_38630, A0A066TYQ8)
  alpha-D-glucose 6-phosphate = beta-D-fructose 6-phosphate [RHEA:11816]
Step 3 of 4: diphosphate--fructose-6-phosphate 1-phosphotransferase (EC 2.7.1.90). Genes: pfp (DV20_23010, A0A066TYP5)
  beta-D-fructose 6-phosphate + diphosphate = beta-D-fructose 1,6-bisphosphate + phosphate + H(+) [RHEA:13613]
Step 4 of 4: fructose-bisphosphate aldolase (EC 4.1.2.13). Genes: DV20_34865 (A0A066U0Q3)
  beta-D-fructose 1,6-bisphosphate = D-glyceraldehyde 3-phosphate + dihydroxyacetone phosphate [RHEA:14729]

Sub-pathway: D-glyceraldehyde 3-phosphate from glycerone phosphate
Step 1 of 1: triose-phosphate isomerase (EC 5.3.1.1). Genes: tpiA (DV20_38675, A0A066TYG7)
  D-glyceraldehyde 3-phosphate = dihydroxyacetone phosphate [RHEA:18585]

Sub-pathway: pyruvate from D-glyceraldehyde 3-phosphate
Step 2 of 5: phosphoglycerate kinase (EC 2.7.2.3). Genes: pgk (DV20_38680, A0A066TYS1)
  (2R)-3-phosphoglycerate + ATP = (2R)-3-phospho-glyceroyl phosphate + ADP [RHEA:14801]
Step 3 of 5: phosphoglycerate mutase (2,3-diphosphoglycerate-dependent) (EC 5.4.2.11); phosphoglycerate mutase (2,3-diphosphoglycerate-independent) (EC 5.4.2.12). Genes: gpmA (DV20_24310, A0A066TX66)
  (2R)-2-phosphoglycerate = (2R)-3-phosphoglycerate [RHEA:15901]
Step 4 of 5: phosphopyruvate hydratase (EC 4.2.1.11). Genes: eno (DV20_35170, A0A066TQY9)
  (2R)-2-phosphoglycerate = phosphoenolpyruvate + H2O [RHEA:10164]
Step 5 of 5: pyruvate kinase (EC 2.7.1.40). Genes: DV20_23045 (A0A066U274)
  pyruvate + ATP = phosphoenolpyruvate + ADP + H(+) [RHEA:18157]

Pathway: glycolysis (carbohydrate degradation) in Amycolatopsis rifamycinica.
